Glycine, serine and threonine metabolism - Candidatus Planktophila limnetica
KEGG pathway plim00260
Organism: Candidatus Planktophila limnetica (Prokaryotes > Bacteria > Actinomycetota > Planktophila)
Genes are placed on KEGG's reference pathway by orthology. The organism may not use every step.
Class: Metabolism > Amino acid metabolism

Serine is derived from 3-phospho-D-glycerate, an intermediate of glycolysis, and glycine is derived from serine. Threonine is an essential amino acid, which animals cannot synthesize. In bacteria and plants, threonine is derived from aspartate.

[Threonine biosynthesis, aspartate => homoserine => threonine (module M00018, complete in this genome)]
(1) L-Aspartate => 4-Phospho-L-aspartate. ATP + L-Aspartate <=> ADP + 4-Phospho-L-aspartate (R00480, EC 2.7.2.4). Catalysed by aspartate kinase: PHILAsVB114_00355.
(2) 4-Phospho-L-aspartate => L-Aspartate 4-semialdehyde. L-Aspartate 4-semialdehyde + Orthophosphate + NADP+ <=> 4-Phospho-L-aspartate + NADPH + H+ (R02291, EC 1.2.1.11). Catalysed by aspartate-semialdehyde dehydrogenase: PHILAsVB114_00360.
(3) L-Aspartate 4-semialdehyde <=> L-Homoserine. L-Homoserine + NAD+ <=> L-Aspartate 4-semialdehyde + NADH + H+ (R01773, EC 1.1.1.3). Catalysed by homoserine dehydrogenase: PHILAsVB114_05830. Alternatively: L-Homoserine + NADP+ <=> L-Aspartate 4-semialdehyde + NADPH + H+ (R01775, EC 1.1.1.3). Catalysed by homoserine dehydrogenase: PHILAsVB114_05830.
(4) L-Homoserine => O-Phospho-L-homoserine. ATP + L-Homoserine <=> ADP + O-Phospho-L-homoserine (R01771, EC 2.7.1.39). Catalysed by homoserine kinase: PHILAsVB114_05820.
(5) O-Phospho-L-homoserine => L-Threonine. O-Phospho-L-homoserine + H2O <=> L-Threonine + Orthophosphate (R01466, EC 4.2.3.1). Catalysed by threonine synthase: PHILAsVB114_05825.

[Betaine biosynthesis, choline => betaine (module M00555, complete in this genome)]
(1) Choline => Betaine aldehyde. Choline + Acceptor <=> Betaine aldehyde + Reduced acceptor (R01025, EC 1.1.99.1). Catalysed by choline dehydrogenase: PHILAsVB114_04835.
(2) Betaine aldehyde => Betaine. Betaine aldehyde + NAD+ + H2O <=> Betaine + NADH + 2 H+ (R02565, EC 1.2.1.8). Catalysed by betaine-aldehyde dehydrogenase: PHILAsVB114_04855, PHILAsVB114_02350, PHILAsVB114_04715. Alternatively: Betaine aldehyde + NADP+ + H2O <=> Betaine + NADPH + 2 H+ (R02566, EC 1.2.1.8). Catalysed by betaine-aldehyde dehydrogenase: PHILAsVB114_04855, PHILAsVB114_02350, PHILAsVB114_04715.

[Glycine cleavage system (module M00621, complete in this genome)]
(1) Glycine + Lipoylprotein <=> [Protein]-S8-aminomethyldihydrolipoyllysine + CO2 (R03425, EC 1.4.4.2). Catalysed by glycine cleavage system P protein (glycine dehydrogenase): PHILAsVB114_03550.
(2) [Protein]-S8-aminomethyldihydrolipoyllysine + Tetrahydrofolate <=> Dihydrolipoylprotein + 5,10-Methylenetetrahydrofolate + Ammonia (R04125, EC 2.1.2.10). Catalysed by glycine cleavage system T protein (aminomethyltransferase): PHILAsVB114_02975.
(3) Dihydrolipoylprotein => Lipoylprotein. Dihydrolipoylprotein + NAD+ <=> Lipoylprotein + NADH + H+ (R03815, EC 1.8.1.4). Catalysed by dihydrolipoyl dehydrogenase: PHILAsVB114_02965.
(4) From the substrate of step 2: Glycine + Tetrahydrofolate => Ammonia + 5,10-Methylenetetrahydrofolate. Glycine + Tetrahydrofolate + NAD+ <=> 5,10-Methylenetetrahydrofolate + Ammonia + CO2 + NADH + H+ (R01221, EC 1.4.1.27). Catalysed by glycine cleavage system P protein (glycine dehydrogenase): PHILAsVB114_03550; dihydrolipoyl dehydrogenase: PHILAsVB114_02965; glycine cleavage system T protein (aminomethyltransferase): PHILAsVB114_02975; glycine cleavage system H protein: PHILAsVB114_03575.

[Serine biosynthesis, glycerate-3P => serine (module M00020, partly present)]
(1) 3-Phospho-D-glycerate <=> 3-Phosphonooxypyruvate. Reaction R01513. No gene is listed for this step.
(2) 3-Phosphonooxypyruvate <=> O-Phospho-L-serine. O-Phospho-L-serine + 2-Oxoglutarate <=> 3-Phosphonooxypyruvate + L-Glutamate (R04173, EC 2.6.1.52). Catalysed by phosphoserine aminotransferase: PHILAsVB114_00815.
(3) O-Phospho-L-serine => L-Serine. O-Phospho-L-serine + H2O <=> L-Serine + Orthophosphate (R00582, EC 3.1.3.3). Catalysed by phosphoserine phosphatase: PHILAsVB114_03385.

[Further reactions]
- Glycine <=> L-Serine. 5,10-Methylenetetrahydrofolate + Glycine + H2O <=> Tetrahydrofolate + L-Serine (R00945, EC 2.1.2.1). Catalysed by glycine hydroxymethyltransferase: PHILAsVB114_05790.
- L-Threonine <=> Glycine. L-Threonine <=> Glycine + Acetaldehyde (R00751, EC 4.1.2.48). Catalysed by threonine aldolase: PHILAsVB114_04265.
- Aminoacetone => Methylglyoxal. Aminoacetone + H2O + Oxygen <=> Methylglyoxal + Ammonia + Hydrogen peroxide (R02529, EC 1.4.3.21). Catalysed by primary-amine oxidase: PHILAsVB114_06575.
- Glycine <=> L-Allothreonine. L-Allothreonine <=> Glycine + Acetaldehyde (R06171, EC 4.1.2.48). Catalysed by threonine aldolase: PHILAsVB114_04265.
- L-Serine => L-Tryptophan. L-Serine + Indoleglycerol phosphate <=> L-Tryptophan + D-Glyceraldehyde 3-phosphate + H2O (R02722, EC 4.2.1.20). Catalysed by tryptophan synthase alpha chain: PHILAsVB114_03985; tryptophan synthase beta chain: PHILAsVB114_03990.
- 2-Phospho-D-glycerate <=> 3-Phospho-D-glycerate (R01518, EC 5.4.2.11). Catalysed by 2,3-bisphosphoglycerate-dependent phosphoglycerate mutase: PHILAsVB114_00680.

[Compounds on the reference map, across all species]
CO2; Ammonia; Pyruvate; Glycine; Glyoxylate; L-Aspartate; L-Serine; L-Tryptophan; L-Cysteine; Tetrahydrofolate; 2-Oxobutanoate; Choline; 5,10-Methylenetetrahydrofolate; Hydroxypyruvate; L-Threonine; 3-Phospho-D-glycerate; Sarcosine; D-Glycerate; L-Homoserine; Creatine; 5-Aminolevulinate; L-Aspartate 4-semialdehyde; Methylglyoxal; Betaine aldehyde; Guanidinoacetate; 2-Phospho-D-glycerate; Betaine; D-Serine; 1,3-Diaminopropane; O-Phospho-L-serine; N,N-Dimethylglycine; O-Phospho-L-homoserine; [Protein]-S8-aminomethyldihydrolipoyllysine; Aminoacetone; Lipoylprotein; L-Cystathionine; Phosphatidylserine; Dihydrolipoylprotein; 4-Phospho-L-aspartate; (R)-1-Aminopropan-2-ol; 3-Phosphonooxypyruvate; L-2,4-Diaminobutanoate; L-2-Amino-3-oxobutanoic acid; L-Allothreonine; Ectoine; N(gamma)-Acetyldiaminobutyrate; 5-Hydroxyectoine; N(alpha)-Acetyl-L-2,4-diaminobutyrate

[Modules complete in this genome]
- Threonine biosynthesis, aspartate => homoserine => threonine (M00018)
- Betaine biosynthesis, choline => betaine (M00555)
- Glycine cleavage system (M00621)

[Related pathways]
- Glycolysis / Gluconeogenesis; Citrate cycle (TCA cycle); Purine metabolism; Alanine, aspartate and glutamate metabolism; Cysteine and methionine metabolism; Valine, leucine and isoleucine biosynthesis; Lysine biosynthesis; Arginine and proline metabolism; D-Amino acid metabolism; Glycerophospholipid metabolism; Pyruvate metabolism; Glyoxylate and dicarboxylate metabolism; Propanoate metabolism; Methane metabolism; Porphyrin metabolism; Sulfur metabolism
